Nicotinate and nicotinamide metabolism - Pseudomonas solani Sm006
KEGG pathway psoa00760
Organism: Pseudomonas solani Sm006 (Prokaryotes > Bacteria > other Gammaproteobacteria > Pseudomonas)
Projected from a reference pathway through KEGG orthologs, so not all of it need apply to this organism.
Class: Metabolism > Metabolism of cofactors and vitamins

## NAD biosynthesis, aspartate => quinolinate => NAD (module M00115, complete in this genome)
Step 1: L-Aspartate => Iminoaspartate. L-Aspartate + Oxygen <=> Iminoaspartate + Hydrogen peroxide (R00481, EC 1.4.3.16). Catalysed by L-aspartate oxidase: nadB (PSm6_05130).
Step 2: Iminoaspartate => Quinolinate. Quinolinate + 2 H2O + Orthophosphate <=> Iminoaspartate + Glycerone phosphate (R04292, EC 2.5.1.72). Catalysed by quinolinate synthase: nadA (PSm6_06170).
Step 3: Quinolinate => Nicotinate D-ribonucleotide. Nicotinate D-ribonucleotide + Diphosphate + CO2 <=> Quinolinate + 5-Phospho-alpha-D-ribose 1-diphosphate (R03348, EC 2.4.2.19). Catalysed by nicotinate-nucleotide pyrophosphorylase (carboxylating): PSm6_31660.
Step 4: Nicotinate D-ribonucleotide <=> Deamino-NAD+. ATP + Nicotinate D-ribonucleotide <=> Diphosphate + Deamino-NAD+ (R03005, EC 2.7.7.1, 2.7.7.18). Catalysed by nicotinate-nucleotide adenylyltransferase: nadD (PSm6_29280); HTH-type transcriptional regulator, transcriptional repressor of NAD biosynthesis genes: PSm6_36060.
Step 5: Deamino-NAD+ => NAD+. ATP + Deamino-NAD+ + Ammonia <=> AMP + Diphosphate + NAD+ (R00189, EC 6.3.1.5). Catalysed by NAD+ synthase: nadE (PSm6_35230).

## Further reactions
  Succinate semialdehyde => Succinate. Succinate semialdehyde + NAD+ + H2O <=> Succinate + NADH + H+ (R00713, EC 1.2.1.16). Catalysed by succinate-semialdehyde dehydrogenase / glutarate-semialdehyde dehydrogenase: davD_1 (PSm6_18600), davD_2 (PSm6_54080).
  Succinate semialdehyde => Succinate. Succinate semialdehyde + NADP+ + H2O <=> Succinate + NADPH + H+ (R00714, EC 1.2.1.16, 1.2.1.79). Catalysed by succinate-semialdehyde dehydrogenase / glutarate-semialdehyde dehydrogenase: davD_1, davD_2.
  Nicotinate D-ribonucleotide <=> Nicotinate. Nicotinate D-ribonucleotide + Diphosphate + ADP + Orthophosphate <=> Nicotinate + 5-Phospho-alpha-D-ribose 1-diphosphate + ATP + H2O + H+ (R01724, EC 6.3.4.21). Catalysed by nicotinate phosphoribosyltransferase: pncB1 (PSm6_35240).
  Nicotinate D-ribonucleotide => Nicotinate D-ribonucleoside. Nicotinate D-ribonucleotide + H2O <=> Nicotinate D-ribonucleoside + Orthophosphate (R03346, EC 3.1.3.5). Catalysed by 5'-nucleotidase: PSm6_12200, PSm6_40240; 5'/3'-nucleotidase: surE (PSm6_07190).
  Nicotinate D-ribonucleoside <=> Nicotinate. Nicotinate D-ribonucleoside + Orthophosphate <=> Nicotinate + alpha-D-Ribose 1-phosphate + H+ (R02295, EC 2.4.2.1). Catalysed by purine-nucleoside phosphorylase: deoD2 (PSm6_12140).
  Deamino-NAD+ => Nicotinate D-ribonucleotide. Deamino-NAD+ + H2O <=> AMP + Nicotinate D-ribonucleotide (R03004, EC 3.6.1.22, 3.6.1.9). Catalysed by NAD+ diphosphatase: nudC (PSm6_01490); nucleoside triphosphate diphosphatase: PSm6_06630.
  NAD+ => Nicotinamide. NAD+ + H2O <=> Nicotinamide + ADP-ribose (R00102, EC 3.2.2.5). Catalysed by NAD(P)(+) glycohydrolase toxin Tse6: PSm6_52880.
  Nicotinamide => Nicotinate. Nicotinamide + H2O <=> Nicotinate + Ammonia (R01268, EC 3.5.1.19). Catalysed by nicotinamidase/pyrazinamidase: PSm6_35250.
  NAD+ => Nicotinamide D-ribonucleotide. NAD+ + H2O <=> AMP + Nicotinamide D-ribonucleotide (R00103, EC 3.6.1.22, 3.6.1.9). Catalysed by NAD+ diphosphatase: nudC; nucleoside triphosphate diphosphatase: PSm6_06630.
  Nicotinamide D-ribonucleotide <=> NAD+. ATP + Nicotinamide D-ribonucleotide <=> Diphosphate + NAD+ (R00137, EC 2.7.7.1, 2.7.7.18). Catalysed by nicotinate-nucleotide adenylyltransferase: nadD; HTH-type transcriptional regulator, transcriptional repressor of NAD biosynthesis genes: PSm6_36060.
  NAD+ => NADP+. ATP + NAD+ <=> ADP + NADP+ (R00104, EC 2.7.1.23). Catalysed by NAD+ kinase: nadK (PSm6_38120).
  NAD+ <=> NADP+. NADPH + NAD+ <=> NADP+ + NADH (R00112, EC 1.6.1.1). Catalysed by NAD(P) transhydrogenase: sthA (PSm6_39090).
  NAD+ => Nicotinamide. NAD+ + Histone N6-acetyl-L-lysine + H2O <=> Nicotinamide + Histone-L-lysine + O-Acetyl-ADP-ribose + H+ (R10633, EC 2.3.1.286). Catalysed by NAD-dependent protein deacetylase/lipoamidase: cobB2 (PSm6_02490), cobB1 (PSm6_46050).
  NAD+ => Nicotinamide. NAD+ + Protein N6-acetyl-L-lysine + H2O <=> Nicotinamide + Protein lysine + O-Acetyl-ADP-ribose + H+ (R10634, EC 2.3.1.286). Catalysed by NAD-dependent protein deacetylase/lipoamidase: cobB2, cobB1.
  NAD+ <=> NADP+. NADPH + NAD+ + H+ <=> NADP+ + NADH + H+ (R13176, EC 7.1.1.1). Catalysed by proton-translocating NAD(P)+ transhydrogenase subunit alpha: pntAA (PSm6_18900), pntAB (PSm6_18910); proton-translocating NAD(P)+ transhydrogenase subunit beta: pntB (PSm6_18920).
  Nicotinamide D-ribonucleotide => Nicotinate D-ribonucleotide. Nicotinamide D-ribonucleotide + H2O <=> Nicotinate D-ribonucleotide + Ammonia (R02322, EC 3.5.1.42). Catalysed by nicotinamide-nucleotide amidase: PSm6_07120, PSm6_50990.
  Nicotinamide D-ribonucleotide => Nicotinamide-beta-riboside. Nicotinamide D-ribonucleotide + H2O <=> Nicotinamide-beta-riboside + Orthophosphate (R02323, EC 3.1.3.5). Catalysed by 5'-nucleotidase: PSm6_12200, PSm6_40240; 5'/3'-nucleotidase: surE.
  Nicotinamide-beta-riboside <=> Nicotinamide. Nicotinamide-beta-riboside + Orthophosphate <=> Nicotinamide + alpha-D-Ribose 1-phosphate (R02294, EC 2.4.2.1). Catalysed by purine-nucleoside phosphorylase: deoD2.
  Nicotinamide-beta-riboside => Nicotinamide D-ribonucleotide. ATP + Nicotinamide-beta-riboside <=> ADP + Nicotinamide D-ribonucleotide (R02324, EC 2.7.1.22). Catalysed by HTH-type transcriptional regulator, transcriptional repressor of NAD biosynthesis genes: PSm6_36060.

## Compounds on the reference map, across all species
NAD+; NADP+; Pyruvate; Succinate; L-Aspartate; Glycerone phosphate; Fumarate; Nicotinamide; Propanoate; Succinate semialdehyde; Nicotinate; 4-Aminobutanoate; Nicotinamide D-ribonucleotide; Nicotine; Deamino-NAD+; 2,3-Dimethylmaleate; 6-Hydroxynicotinate; (S)-6-Hydroxynicotine; 2,5-Dihydroxypyridine; Nicotinate D-ribonucleotide; 6-Hydroxypseudooxynicotine; Maleic acid; Maleamate; Methylitaconate; 1-Methylnicotinamide; 2-Methyleneglutarate; (R)-6-Hydroxynicotine; 2,6-Dihydroxypyridine; Nicotinamide-beta-riboside; 2,3,6-Trihydroxypyridine; (2R,3S)-2,3-Dimethylmalate; Quinolinate; 6-Oxo-1,4,5,6-tetrahydronicotinate; Nicotinurate; Iminoaspartate; Nicotinate D-ribonucleoside; N1-Methyl-2-pyridone-5-carboxamide; N1-Methyl-4-pyridone-5-carboxamide; 1-Methylpyrrolinium; 2,6-Dihydroxynicotinate; 2,6-Dihydroxypseudooxynicotine; 4-Methylaminobutyrate; 2,6-Dihydroxy-N-methylmyosmine; Blue pigment; 2-Formylglutarate; (R)-Nicotine; (S)-2-(Hydroxymethyl)glutarate; N-Formylmaleamic acid; 4-Oxo-1-(3-pyridyl)-1-butanone; 3-Succinoylpyridine; 6-Hydroxy-3-succinoylpyridine; Pseudooxynicotine; 3,3'-Bipyridine-2,2',5,5',6,6'-hexol; 5-(N-Methyl-4,5-dihydro-1H-pyrrol-2-yl)pyridin-2-ol; N-Methylmyosmine

## Modules complete in this genome
  NAD biosynthesis, aspartate => quinolinate => NAD (M00115)

## Related pathways
  Citrate cycle (TCA cycle); Alanine, aspartate and glutamate metabolism; Tryptophan metabolism; Pyruvate metabolism; C5-Branched dibasic acid metabolism
